A KEGG organism pathway
Organism: Pseudarthrobacter quantipunctorum (Prokaryotes > Bacteria > Actinomycetota > Pseudarthrobacter)
The steps and any description are KEGG's general ones. This genome's genes are matched to them by orthology.
Only part of this genome's gene assignments is listed here.

Reactions:
  myo-Inositol <=> 2,4,6/3,5-Pentahydroxycyclohexanone. myo-Inositol + NAD+ <=> 2,4,6/3,5-Pentahydroxycyclohexanone + NADH + H+ (R01183, EC 1.1.1.18). Catalysed by myo-inositol 2-dehydrogenase / D-chiro-inositol 1-dehydrogenase: WHH00_14570.
  2,4,6/3,5-Pentahydroxycyclohexanone <=> 3D-3,5/4-Trihydroxycyclohexane-1,2-dione. 2,4,6/3,5-Pentahydroxycyclohexanone <=> 3D-3,5/4-Trihydroxycyclohexane-1,2-dione + H2O (R02782, EC 4.2.1.44). Catalysed by inosose dehydratase: WHH00_14615.
  3D-3,5/4-Trihydroxycyclohexane-1,2-dione => 5-Deoxy-D-glucuronate. 3D-3,5/4-Trihydroxycyclohexane-1,2-dione + H2O <=> 5-Deoxy-D-glucuronate (R08603, EC 3.7.1.22). Catalysed by 3D-(3,5/4)-trihydroxycyclohexane-1,2-dione acylhydrolase (decyclizing): iolD (WHH00_14625).
  2-Deoxy-5-keto-D-gluconic acid => 2-Deoxy-5-keto-D-gluconic acid 6-phosphate. 2-Deoxy-5-keto-D-gluconic acid + ATP <=> 2-Deoxy-5-keto-D-gluconic acid 6-phosphate + ADP (R05661, EC 2.7.1.92). Catalysed by 5-dehydro-2-deoxygluconokinase: iolC (WHH00_14635).
  3-Oxopropanoate => Acetyl-CoA. 3-Oxopropanoate + CoA + NAD+ <=> Acetyl-CoA + CO2 + NADH + H+ (R00705, EC 1.2.1.18, 1.2.1.27). Catalysed by malonate-semialdehyde dehydrogenase (acetylating) / methylmalonate-semialdehyde dehydrogenase: WHH00_14620.
  3-Oxopropanoate => Acetyl-CoA. 3-Oxopropanoate + CoA + NADP+ <=> Acetyl-CoA + CO2 + NADPH + H+ (R00706, EC 1.2.1.18). Catalysed by malonate-semialdehyde dehydrogenase (acetylating) / methylmalonate-semialdehyde dehydrogenase: WHH00_14620.
  Glycerone phosphate => D-Glyceraldehyde 3-phosphate. D-Glyceraldehyde 3-phosphate <=> Glycerone phosphate (R01015, EC 5.3.1.1). Catalysed by triosephosphate isomerase (TIM): tpiA (WHH00_09630).
  1D-chiro-Inositol <=> 1-Keto-D-chiro-inositol. 1D-chiro-Inositol + NAD+ <=> 1-Keto-D-chiro-inositol + NADH + H+ (R09951, EC 1.1.1.369). Catalysed by myo-inositol 2-dehydrogenase / D-chiro-inositol 1-dehydrogenase: WHH00_14570.

The pathway described above: Inositol phosphate metabolism - Pseudarthrobacter quantipunctorum
KEGG pathway pqa00562
Class: Metabolism > Carbohydrate metabolism
